One subsystem of Path2Models BMID000000141432, a genome-scale metabolic model of Cyanidioschyzon merolae strain 10D: 3 reactions and 4 genes.
The model assigns no subsystems; reactions are grouped by the KEGG pathway of their KEGG reaction, so a group may be only a fragment of its pathway. Arrows are two-way because the pipeline did not curate directions.

1. Acetyl-CoA:acetyl-CoA C-acetyltransferase, EC 2.3.1.16, 2.3.1.9
   CoA + acetoacetyl-CoA(4-) ⇌ 2 acetyl-CoA(4-)  (intracellular)
   Genes: CYME_CMA042C or CYME_CME087C

2. acetyl-CoA:acetoacetyl-CoA C-acetyltransferase (thioester-hydrolysing, carboxymethyl-forming), EC 2.3.3.10, 4.1.3.5
   H(+) + CoA + (3S)-3-hydroxy-3-methylglutaryl-CoA(5-) ⇌ acetoacetyl-CoA(4-) + H2O + acetyl-CoA(4-)  (intracellular)
   Genes: CYME_CMM189C

3. (S)-3-hydroxy-3-methylglutaryl-CoA acetoacetate-lyase (acetyl-CoA-forming), EC 4.1.3.4
   acetoacetate + acetyl-CoA(4-) ⇌ (3S)-3-hydroxy-3-methylglutaryl-CoA(5-)  (intracellular)
   Genes: CYME_CMA068C

Genes: CYME_CMA042C, CYME_CME087C, CYME_CMM189C, CYME_CMA068C

Subsystem: Synthesis and degradation of ketone bodies